A KEGG organism pathway
Organism: Cytobacillus kochii (Prokaryotes > Bacteria > Bacilli > Cytobacillus)
Projected from a reference pathway through KEGG orthologs, so not all of it need apply to this organism.

Reaction sequence 1 (genes listed for only part of it):
Step 1: 3,4-Dihydroxyphenylacetate <=> 2-Hydroxy-5-carboxymethylmuconate semialdehyde. Reaction R03303. No gene is listed for this step.
Step 2: 2-Hydroxy-5-carboxymethylmuconate semialdehyde <=> 5-Carboxymethyl-2-hydroxymuconate. 2-Hydroxy-5-carboxymethylmuconate semialdehyde + NAD+ + H2O <=> 5-Carboxymethyl-2-hydroxymuconate + NADH + H+ (R04418, EC 1.2.1.60). Catalysed by 5-carboxymethyl-2-hydroxymuconic-semialdehyde dehydrogenase: hpaE (CKF48_12860).
Step 3: 5-Carboxymethyl-2-hydroxymuconate <=> 5-Carboxy-2-oxohept-3-enedioate (R04379, EC 5.3.3.10). Catalysed by 5-carboxymethyl-2-hydroxymuconate isomerase: CKF48_12835.
Step 4: 5-Carboxy-2-oxohept-3-enedioate => 2-Hydroxyhepta-2,4-dienedioate. 5-Carboxy-2-oxohept-3-enedioate <=> 2-Hydroxyhepta-2,4-dienedioate + CO2 (R04380, EC 4.1.1.68). Catalysed by 5-oxopent-3-ene-1,2,5-tricarboxylate decarboxylase / 2-hydroxyhepta-2,4-diene-1,7-dioate isomerase: CKF48_12840, CKF48_12845.
Step 5: 2-Hydroxyhepta-2,4-dienedioate <=> 2-Oxohept-3-enedioate. 2-Oxohept-3-enedioate <=> 2-Hydroxyhepta-2,4-dienedioate (R04134, EC 5.3.3.-). Catalysed by 5-oxopent-3-ene-1,2,5-tricarboxylate decarboxylase / 2-hydroxyhepta-2,4-diene-1,7-dioate isomerase: CKF48_12840, CKF48_12845.

Further reactions:
  L-Tyrosine <=> 3-(4-Hydroxyphenyl)pyruvate. L-Tyrosine + 2-Oxoglutarate <=> 3-(4-Hydroxyphenyl)pyruvate + L-Glutamate (R00734, EC 2.6.1.1, 2.6.1.9). Catalysed by aspartate aminotransferase: CKF48_19090; histidinol-phosphate aminotransferase: CKF48_18940.
  L-Tyrosine => 3-(4-Hydroxyphenyl)pyruvate. L-Tyrosine + H2O + Oxygen <=> 3-(4-Hydroxyphenyl)pyruvate + Ammonia + Hydrogen peroxide (R00729, EC 1.4.3.2). Catalysed by L-amino-acid oxidase: CKF48_19770.
  2,5-Dihydroxybenzoate => Maleylpyruvate. 2,5-Dihydroxybenzoate + Oxygen <=> Maleylpyruvate (R02656, EC 1.13.11.4). Catalysed by gentisate 1,2-dioxygenase: CKF48_08410.
  4-Hydroxyphenylacetate => 3,4-Dihydroxyphenylacetate. 4-Hydroxyphenylacetate + Oxygen + NADH + H+ <=> 3,4-Dihydroxyphenylacetate + NAD+ + H2O (R02698, EC 1.14.14.9). Catalysed by 4-hydroxyphenylacetate 3-monooxygenase: CKF48_02440, hpaB (CKF48_12865); FAD reductase [NAD(P)H]: CKF48_21905.
  L-Tyrosine <=> 3-(4-Hydroxyphenyl)pyruvate. L-Tyrosine + H2O + NAD+ <=> 3-(4-Hydroxyphenyl)pyruvate + Ammonia + NADH + H+ (R09830, EC 1.4.1.20). Catalysed by phenylalanine dehydrogenase: CKF48_14850.
  3-Hydroxyphenylacetate => 3,4-Dihydroxyphenylacetate. 3-Hydroxyphenylacetate + Oxygen + NADH + H+ <=> 3,4-Dihydroxyphenylacetate + NAD+ + H2O (R03299, EC 1.14.14.9). Catalysed by 4-hydroxyphenylacetate 3-monooxygenase: CKF48_02440, hpaB; FAD reductase [NAD(P)H]: CKF48_21905.
  3,4-Dihydroxyphenylethyleneglycol <=> 3,4-Dihydroxymandelaldehyde. 3,4-Dihydroxyphenylethyleneglycol + NAD+ <=> 3,4-Dihydroxymandelaldehyde + NADH + H+ (R04880, EC 1.1.1.1). Catalysed by S-(hydroxymethyl)glutathione dehydrogenase / alcohol dehydrogenase: CKF48_06940; alcohol dehydrogenase, propanol-preferring: CKF48_05625, CKF48_21630.

This pathway is Tyrosine metabolism - Cytobacillus kochii.
KEGG pathway bko00350
Class: Metabolism > Amino acid metabolism
